Pathway: Nucleotide excision repair - Protaetiibacter sp. SSC-01
KEGG pathway proa03420
Organism: Protaetiibacter sp. SSC-01 (Prokaryotes > Bacteria > Actinomycetota > Protaetiibacter)
Genes are placed on KEGG's reference pathway by orthology. The organism may not use every step.
Only part of this genome's gene assignments is listed here.
Class: Genetic Information Processing > Replication and repair

Genes
  ligA (H4J02_04950): DNA ligase (NAD+) [K01972; EC 6.5.1.2]
  polA (H4J02_07285): DNA polymerase I [K02335; EC 2.7.7.7]
  uvrA (H4J02_07230): excinuclease ABC subunit A [K03701]
  uvrB (H4J02_07245): excinuclease ABC subunit B [K03702]
  uvrC (H4J02_07225): excinuclease ABC subunit C [K03703]
  mfd (H4J02_10430): transcription-repair coupling factor (superfamily II helicase) [K03723; EC 5.6.2.4]
